Pyruvate metabolism - Stygiolobus caldivivus
KEGG pathway csty00620
Organism: Stygiolobus caldivivus (Prokaryotes > Archaea > Thermoproteota > Stygiolobus)
Genes are placed on KEGG's reference pathway by orthology. The organism may not use every step.
Class: Metabolism > Carbohydrate metabolism

CAM (Crassulacean acid metabolism), dark (module M00168, complete in this genome)
1) Phosphoenolpyruvate + CO2 => Oxaloacetate. Orthophosphate + Oxaloacetate <=> H2O + Phosphoenolpyruvate + CO2 (R00345, EC 4.1.1.31). Catalysed by phosphoenolpyruvate carboxylase: KN1_05190.
2) Oxaloacetate <=> (S)-Malate. (S)-Malate + NAD+ <=> Oxaloacetate + NADH + H+ (R00342, EC 1.1.1.37). Catalysed by malate dehydrogenase: KN1_22300.

Further reactions
* Pyruvate <=> Acetyl-CoA. 2 Reduced ferredoxin + Acetyl-CoA + CO2 + 2 H+ <=> 2 Oxidized ferredoxin + Pyruvate + CoA (R01196, EC 1.2.7.1, 1.2.7.11). Catalysed by pyruvate ferredoxin oxidoreductase alpha subunit: KN1_02150, KN1_28680; pyruvate ferredoxin oxidoreductase beta subunit: KN1_02140, KN1_28690; pyruvate ferredoxin oxidoreductase delta subunit: KN1_02160, KN1_28670; pyruvate ferredoxin oxidoreductase gamma subunit: KN1_02170, KN1_28660; 2-oxoglutarate/2-oxoacid ferredoxin oxidoreductase subunit alpha: KN1_07340, KN1_16060; 2-oxoglutarate/2-oxoacid ferredoxin oxidoreductase subunit beta: KN1_07350, KN1_16050.
* Enzyme N6-(dihydrolipoyl)lysine <=> Enzyme N6-(lipoyl)lysine. Enzyme N6-(dihydrolipoyl)lysine + NAD+ <=> Enzyme N6-(lipoyl)lysine + NADH + H+ (R07618, EC 1.8.1.4). Catalysed by dihydrolipoyl dehydrogenase: KN1_03970, KN1_04140, KN1_23580, KN1_26850.
* Pyruvate <=> Phosphoenolpyruvate. ATP + Pyruvate + H2O <=> AMP + Phosphoenolpyruvate + Orthophosphate (R00199, EC 2.7.9.2). Catalysed by pyruvate, water dikinase: KN1_24960.
* Phosphoenolpyruvate => Pyruvate. ATP + Pyruvate <=> ADP + Phosphoenolpyruvate (R00200, EC 2.7.1.40). Catalysed by pyruvate kinase: KN1_27310.
* Acetyl phosphate => Acetate. Acetyl phosphate + H2O <=> Acetate + Orthophosphate (R00317, EC 3.6.1.7). Catalysed by acylphosphatase: KN1_24980.
* Acetate <=> Acetyl-CoA. ATP + Acetate + CoA <=> ADP + Acetyl-CoA + Orthophosphate (R00229, EC 6.2.1.13). Catalysed by acetate---CoA ligase (ADP-forming): KN1_27300.
* Acetate <=> Acetyl adenylate. ATP + Acetate <=> Diphosphate + Acetyl adenylate (R00316, EC 6.2.1.1). Catalysed by acetyl-CoA synthetase: KN1_05590, KN1_09500, KN1_09760, KN1_24730, KN1_28560.
* Acetyl adenylate <=> Acetyl-CoA. Acetyl adenylate + CoA <=> AMP + Acetyl-CoA (R00236, EC 6.2.1.1). Catalysed by acetyl-CoA synthetase: KN1_05590, KN1_09500, KN1_09760, KN1_24730, KN1_28560.
* Acetyl-CoA => Acetoacetyl-CoA. 2 Acetyl-CoA <=> CoA + Acetoacetyl-CoA (R00238, EC 2.3.1.9). Catalysed by acetyl-CoA C-acetyltransferase: KN1_03100, KN1_09240, KN1_09720, KN1_09730, KN1_25790.
* (S)-Malate <=> Pyruvate. (S)-Malate + NAD+ <=> Pyruvate + CO2 + NADH + H+ (R00214, EC 1.1.1.38). Catalysed by malate dehydrogenase (oxaloacetate-decarboxylating): KN1_18370.
* Acetyl-CoA => alpha-Isopropylmalate. alpha-Isopropylmalate + CoA <=> Acetyl-CoA + 3-Methyl-2-oxobutanoic acid + H2O (R01213, EC 2.3.3.13). Catalysed by 2-isopropylmalate synthase: KN1_06150, KN1_08370, KN1_24500.
* Phosphoenolpyruvate => Pyruvate. Nucleoside triphosphate + Pyruvate <=> NDP + Phosphoenolpyruvate (R02320, EC 2.7.1.40). Catalysed by pyruvate kinase: KN1_27310.
* (S)-Malate <=> Fumarate. (S)-Malate <=> Fumarate + H2O (R01082, EC 4.2.1.2). Catalysed by fumarate hydratase, class II: KN1_04500.

Modules complete in this genome
* CAM (Crassulacean acid metabolism), dark (M00168)
* Pyruvate oxidation, pyruvate => acetyl-CoA (M00307)
